MapMan bin: RNA processing > mRNA silencing > miRNA pathway > HYL1-interacting scaffold factor (CARP9)
Species: Davidia involucrata
Database: MapMan bin assignment (PLAZA 5.0)
Identifier: 16.9.2.4
Parent bin: RNA processing > mRNA silencing > miRNA pathway

Genes assigned to this bin (2):
- Dinv30397
- Dinv37932
